Mureine biosynthesis in Mangrovimonas YM274

Genome GCF_030908385.1 (Bacteroidota); 11 of 11 orthologous groups present.

- MurA, UDP-N-acetylglucosamine enolpyruvyl transferase (COG0766; EC 2.5.1.7): RBH95_RS07035 (WP_307901973.1, 438 aa)
- MurB, UDP-N-acetylmuramate dehydrogenase (COG0812; 1.3.1.98): RBH95_RS14500 (WP_307900286.1, 337 aa)
- MurC, UDP-N-acetylmuramate-alanine ligase (COG0773; EC 6.3.2.8): RBH95_RS04830 (WP_307901579.1, 451 aa), RBH95_RS15155 (WP_307900409.1, 451 aa)
- MurD, UDP-N-acetylmuramoylalanine-D-glutamate ligase (COG0771; EC 6.3.2.9): RBH95_RS15170 (WP_307900412.1, 443 aa)
- MurE, UDP-N-acetylmuramyl tripeptide synthase (COG0769; EC 6.3.2.13): RBH95_RS15180 (WP_307900414.1, 487 aa)
- MurF, UDP-N-acetylmuramyl pentapeptide synthase (COG0770; EC 6.3.2.10): RBH95_RS04640 (WP_307901543.1, 428 aa)
- Rfe, UDP-N-acetylmuramyl pentapeptide phosphotransferase/UDP-N-acetylglucosamine-1-phosphate transferase (COG0472; EC 2.7.8.13): RBH95_RS14950 (WP_307900369.1, 391 aa), RBH95_RS15175 (WP_307900413.1, 413 aa)
- MurG, UDP-N-acetylglucosamine:LPS N-acetylglucosamine transferase (COG0707; EC 2.4.1.227): RBH95_RS15160 (WP_307900410.1, 364 aa)
- MurI, Glutamate racemase (COG0796; EC 5.1.1.3): RBH95_RS03445 (WP_307901330.1, 259 aa)
- DdlA, D-alanine-D-alanine ligase (COG1181; EC 6.3.2.4): RBH95_RS04945 (WP_307901600.1, 328 aa)
- Alr, Alanine racemase (COG0787; EC 5.1.1.1): RBH95_RS01720 (WP_307901015.1, 368 aa)
